Pathway: Toxoplasmosis - Camelus ferus (Wild Bactrian camel)
KEGG pathway cfr05145
Organism: Camelus ferus (Wild Bactrian camel) (Eukaryotes > Animals > Mammals > Artiodactyla)
Genes are placed on KEGG's reference pathway by orthology. The organism may not use every step.
Class: Human Diseases > Infectious disease: parasitic

[Interactions and regulation (reference wiring, genes placed by orthology)]
  IFNG binds IFNGR1/IFNGR2.
  IFNGR1/IFNGR2 binds JAK1/JAK2.
  JAK1/JAK2 activates STAT1 by phosphorylation.
  STAT1 activates CIITA.
  STAT1 induces expression of NOS2.
  CIITA induces expression of 102504915 [MHC2] group (102504915 [MHC2], 102505185 [MHC2], 102505437 [MHC2], 102505705 [MHC2], 102505959 [MHC2], 102506463 [MHC2], 102518427 [MHC2], 102518654 [MHC2], 102518911 [MHC2], 102519145 [MHC2], 102520356 [MHC2], 102520825 [MHC2], 102521074 [MHC2], 106728450 [MHC2]).
  LY96 binds TLR4.
  TLR4 activates MYD88.
  MYD88 activates IRAK1/IRAK4.
  IRAK1/IRAK4 activates TRAF6.
  TRAF6 activates the complex of TAB1/TAB2 + MAP3K7.
  SOCS1 inhibits JAK1/JAK2 by binding.
  LAMC1 group (LAMC1, LAMB1, LAMA2, LAMA1, LAMA5, LAMA3, LAMA4, LAMB2, LAMB3, LAMB4, LAMC2, LAMC3) binds ITGA6/ITGB1.
  HSPA6 group (HSPA6, HSPA1L, HSPA8, 102517682 [HSPA1_6_8], 116658237 [HSPA1_6_8]) binds TLR2.
  TLR2 activates MYD88.
  MAP3K7 activates MAP2K3/MAP2K6 and CHUK/IKBKB/IKBKG by phosphorylation.
  MAP3K7 indirectly activates MAPK8/MAPK10/MAPK9 and MAPK1/MAPK3 by phosphorylation.
  MAP2K3/MAP2K6 activates MAPK14 group (MAPK14, MAPK13, MAPK12, MAPK11) by phosphorylation.
  CHUK/IKBKB/IKBKG phosphorylates NFKBIA/NFKBIB.
  NFKBIA/NFKBIB dissociates from NFKB1/RELA.
  NFKB1/RELA induces expression of NOS2, IL12A/IL12B, TNF, BCL2/BCL2L1 and BIRC2 group (BIRC2, XIAP, BIRC7, 102513751 [BIRC2_3]).
  BIRC2 group inhibits CASP9 and CASP3.
  CASP9 activates CASP3.
  TNF binds TNFRSF1A.
  TNFRSF1A indirectly activates CASP8.
  CASP8 activates CASP3.
  CD40LG binds CD40.
  CD40 indirectly induces expression of IL12A/IL12B.
  GNAI3 group (GNAI3, GNAI1, GNAI2, GNAO1) indirectly activates PIK3CG/PIK3R6/PIK3R5.
  PIK3CG/PIK3R6/PIK3R5 activates PDPK1 via Phosphatidylinositol-3,4,5-trisphosphate.
  PDPK1 activates AKT2 group (AKT2, AKT3, AKT1, 102519101 [AKT]) by phosphorylation.
  AKT2 group inhibits BAD by phosphorylation.
  102524306 [CYC]/116663281 [CYC]/116663681 [CYC] activates CASP9.
  PPIF activates CCR5.
  CCR5 activates GNAI3 group.
  GNAI3 group indirectly induces expression of IL12A/IL12B.
  ALOX5 is linked to Lipoxin A4 (relation type not given).
  IL10 binds IL10RA/IL10RB.
  IL10RA/IL10RB binds JAK1/TYK2.
  JAK1/TYK2 activates STAT3 by phosphorylation.
  STAT3 indirectly represses expression of IL12A/IL12B.

[Genes]
  ALOX5 (102507744): LOW QUALITY PROTEIN: arachidonate 5-lipoxygenase [K00461; EC 1.13.11.34]
  BAD (102523295): bcl2-associated agonist of cell death isoform X2 [K02158]
  BCL2 (102518434): apoptosis regulator Bcl-2 isoform X1 [K02161]
  CASP3 (102520133): caspase-3 [K02187; EC 3.4.22.56]
  NFKB1 (102505905): nuclear factor NF-kappa-B p105 subunit isoform X1 [K02580]
  NFKBIB (102520899): NF-kappa-B inhibitor beta [K02581]
  TNF (102510424): tumor necrosis factor [K03156]
  TNFRSF1A (102508884): tumor necrosis factor receptor superfamily member 1A isoform X1 [K03158]
  CD40 (102510463): tumor necrosis factor receptor superfamily member 5 isoform X1 [K03160]
  CD40LG (102520018): CD40 ligand [K03161]
  TRAF6 (102520181): TNF receptor-associated factor 6 [K03175; EC 2.3.2.27]
  HSPA6 (102516558): heat shock 70 kDa protein 6 [K03283]
  HSPA1L (102517440): heat shock 70 kDa protein 1-like isoform X2 [K03283]
  102517682: heat shock 70 kDa protein 1B [K03283]
  HSPA8 (102521559): heat shock cognate 71 kDa protein [K03283]
  116658237: heat shock 70 kDa protein 1B [K03283]
  CCR5 (102511990): C-C chemokine receptor type 5 [K04180]
  MAPK1 (102517586): mitogen-activated protein kinase 1 [K04371; EC 2.7.11.24]
  MAPK3 (102521659): mitogen-activated protein kinase 3 [K04371; EC 2.7.11.24]
  CASP8 (102508224): caspase-8 [K04398; EC 3.4.22.61]
  CASP9 (102519816): caspase-9 isoform X1 [K04399; EC 3.4.22.62]
  TAB1 (102508813): TGF-beta-activated kinase 1 and MAP3K7-binding protein 1 [K04403]
  TAB2 (102516031): TGF-beta-activated kinase 1 and MAP3K7-binding protein 2 isoform X1 [K04404]
  MAP3K7 (102519538): mitogen-activated protein kinase kinase kinase 7 isoform X1 [K04427; EC 2.7.11.25]
  MAP2K3 (102523780): dual specificity mitogen-activated protein kinase kinase 3 isoform X1 [K04432; EC 2.7.12.2]
  MAP2K6 (102519784): dual specificity mitogen-activated protein kinase kinase 6 [K04433; EC 2.7.12.2]
  MAPK8 (102503577): mitogen-activated protein kinase 8 isoform X1 [K04440; EC 2.7.11.24]
  MAPK10 (102509448): mitogen-activated protein kinase 10 isoform X1 [K04440; EC 2.7.11.24]
  MAPK9 (102518561): mitogen-activated protein kinase 9 isoform X1 [K04440; EC 2.7.11.24]
  MAPK14 (102511078): mitogen-activated protein kinase 14 isoform X1 [K04441; EC 2.7.11.24]
  MAPK13 (102511298): mitogen-activated protein kinase 13 isoform X1 [K04441; EC 2.7.11.24]
  MAPK12 (102516847): mitogen-activated protein kinase 12 isoform X1 [K04441; EC 2.7.11.24]
  MAPK11 (102519781): mitogen-activated protein kinase 11 [K04441; EC 2.7.11.24]
  JAK2 (102520220): LOW QUALITY PROTEIN: tyrosine-protein kinase JAK2 [K04447; EC 2.7.10.2]
  AKT2 (102503460): RAC-beta serine/threonine-protein kinase isoform X1 [K04456; EC 2.7.11.1]
  AKT3 (102515350): RAC-gamma serine/threonine-protein kinase isoform X1 [K04456; EC 2.7.11.1]
  102519101: RAC-gamma serine\/threonine-protein kinase-like [K04456; EC 2.7.11.1]
  AKT1 (106729149): LOW QUALITY PROTEIN: RAC-alpha serine/threonine-protein kinase [K04456; EC 2.7.11.1]
  CHUK (102503497): inhibitor of nuclear factor kappa-B kinase subunit alpha isoform X1 [K04467; EC 2.7.11.10]
  GNAO1 (102503533): guanine nucleotide-binding protein G(o) subunit alpha [K04534]
  BCL2L1 (102504996): bcl-2-like protein 1 isoform X2 [K04570]
  GNAI3 (102504487): guanine nucleotide-binding protein G(i) subunit alpha [K04630]
  GNAI1 (102518290): guanine nucleotide-binding protein G(i) subunit alpha-1 isoform X1 [K04630]
  GNAI2 (102522331): guanine nucleotide-binding protein G(i) subunit alpha-2 [K04630]
  IFNG (102504614): interferon gamma [K04687]
  STAT3 (102520228): signal transducer and activator of transcription 3 isoform X4 [K04692]
  SOCS1 (116657592): suppressor of cytokine signaling 1 [K04694]
  XIAP (102507842): E3 ubiquitin-protein ligase XIAP isoform X2 [K04725; EC 2.3.2.27]
  MYD88 (102506575): myeloid differentiation primary response protein MyD88 isoform X1 [K04729]
  IRAK1 (102523767): interleukin-1 receptor-associated kinase 1 [K04730; EC 2.7.11.1]
  IRAK4 (102518467): interleukin-1 receptor-associated kinase 4 [K04733; EC 2.7.11.1]
  NFKBIA (102519409): NF-kappa-B inhibitor alpha [K04734]
  RELA (102506204): transcription factor p65 isoform X1 [K04735]
  IFNGR1 (102522759): interferon gamma receptor 1 isoform X1 [K05132]
  IFNGR2 (102523264): interferon gamma receptor 2 isoform X1 [K05133]
  IL10RA (102520477): interleukin-10 receptor subunit alpha [K05134]
  IL10RB (102524026): interleukin-10 receptor subunit beta isoform X1 [K05135]
  LY96 (102523256): lymphocyte antigen 96 [K05400]
  IL12A (102507202): interleukin-12 subunit alpha isoform X2 [K05406]
  IL12B (102515488): interleukin-12 subunit beta [K05425]
  IL10 (102518112): interleukin-10 [K05443]
  LAMC1 (102509312): laminin subunit gamma-1 [K05635]
  LAMB1 (102521906): LOW QUALITY PROTEIN: laminin subunit beta-1 [K05636]
  LAMA2 (102504667): laminin subunit alpha-2 isoform X1 [K05637]
  LAMA1 (102505642): laminin subunit alpha-1 isoform X1 [K05637]
  ITGB1 (102509512): integrin beta-1 isoform X1 [K05719]
  LAMA5 (102503954): laminin subunit alpha-5 isoform X1 [K06240]
  LAMA3 (102507092): LOW QUALITY PROTEIN: laminin subunit alpha-3 [K06240]
  LAMA4 (102505297): laminin subunit alpha-4 isoform X3 [K06241]
  LAMB2 (102510254): laminin subunit beta-2 isoform X2 [K06243]
  LAMB3 (102503746): LOW QUALITY PROTEIN: laminin subunit beta-3 [K06244]
  LAMB4 (102521665): LOW QUALITY PROTEIN: laminin subunit beta-4 [K06245]
  LAMC2 (102509067): laminin subunit gamma-2 [K06246]
  LAMC3 (102519796): laminin subunit gamma-3 isoform X1 [K06247]
  PDPK1 (102504617): 3-phosphoinositide-dependent protein kinase 1 isoform X1 [K06276; EC 2.7.11.1]
  ITGA6 (102518543): integrin alpha-6 isoform X1 [K06485]
  102504915: HLA class II histocompatibility antigen, DP beta 1 chain [K06752]
  102505185: HLA class II histocompatibility antigen, DP alpha 1 chain [K06752]
  102505437: HLA class II histocompatibility antigen, DO alpha chain [K06752]
  102505705: HLA class II histocompatibility antigen, DM alpha chain isoform X1 [K06752]
  102505959: HLA class II histocompatibility antigen, DM beta chain [K06752]
  102506463: LOW QUALITY PROTEIN: boLa class II histocompatibility antigen, DQB*0101 beta chain [K06752]
  102518427: HLA class II histocompatibility antigen, DRB1 beta chain isoform X2 [K06752]
  102518654: DLA class II histocompatibility antigen, DR-1 beta chain-like [K06752]
  102518911: SLA class II histocompatibility antigen, DQ haplotype D alpha chain [K06752]
  102519145: HLA class II histocompatibility antigen, DO beta chain [K06752]
  102520356: mamu class II histocompatibility antigen, DR alpha chain [K06752]
  102520825: LOW QUALITY PROTEIN: SLA class II histocompatibility antigen, DQ haplotype D alpha chain-like [K06752]
  102521074: DLA class II histocompatibility antigen, DR-1 beta chain [K06752]
  106728450: SLA class II histocompatibility antigen, DQ haplotype C beta chain-like [K06752]
  IKBKB (102508142): inhibitor of nuclear factor kappa-B kinase subunit beta [K07209; EC 2.7.11.10]
  IKBKG (102519782): NF-kappa-B essential modulator isoform X1 [K07210]
  CIITA (102511845): MHC class II transactivator isoform X2 [K08060; EC 2.7.11.1]
  102524306: cytochrome c [K08738]
  116663281: cytochrome c [K08738]
  116663681: cytochrome c [K08738]
  PPIF (102511134): peptidyl-prolyl cis-trans isomerase F, mitochondrial [K09565; EC 5.2.1.8]
  TLR2 (102523960): toll-like receptor 2 isoform X1 [K10159]
  TLR4 (102522349): toll-like receptor 4 isoform X1 [K10160]
  JAK1 (102519873): tyrosine-protein kinase JAK1 [K11217; EC 2.7.10.2]
  TYK2 (102509319): non-receptor tyrosine-protein kinase TYK2 isoform X1 [K11219; EC 2.7.10.2]
  STAT1 (102509999): signal transducer and activator of transcription 1-alpha/beta isoform X4 [K11220]
  LDLR (102506814): low-density lipoprotein receptor isoform X1 [K12473]
  NOS2 (102518523): nitric oxide synthase, inducible isoform X1 [K13241; EC 1.14.13.39]
  TGFB1 (102509937): transforming growth factor beta-1 proprotein isoform X1 [K13375]
  TGFB2 (102505811): transforming growth factor beta-2 proprotein isoform X1 [K13376]
  TGFB3 (102517948): transforming growth factor beta-3 proprotein [K13377]
  102513751: baculoviral IAP repeat-containing protein 3 [K16060]
  BIRC2 (102513991): baculoviral IAP repeat-containing protein 2 [K16060]
  BIRC7 (102504500): baculoviral IAP repeat-containing protein 7 isoform X1 [K16061]
  PIK3CG (102503674): phosphatidylinositol 4,5-bisphosphate 3-kinase catalytic subunit gamma isoform isoform X2 [K21289; EC 2.7.1.153]
  PIK3R6 (102506518): phosphoinositide-3-kinase regulatory subunit 5/6 [K21290]
  PIK3R5 (102506780): phosphoinositide-3-kinase regulatory subunit 5/6 [K21290]
